# Vancomycin resistance - Microcystis aeruginosa
KEGG pathway mar01502
Organism: Microcystis aeruginosa (Prokaryotes > Bacteria > Cyanobacteriota > Microcystis)
Genes are placed on KEGG's reference pathway by orthology. The organism may not use every step.
Class: Human Diseases > Drug resistance: antimicrobial

Genes
MAE_59910: D-alanyl-D-alanine dipeptidase [K08641; EC 3.4.13.22]
MAE_24510: D-alanine--D-alanine ligase [K01921; EC 6.3.2.4]
MAE_48820: alanine racemase [K01775; EC 5.1.1.1]
murF (MAE_23180): UDP-N-acetylmuramoylalanyl-D-glutamyl-2 6-diaminopimelate--D-alanyl-D-alanine ligase [K01929; EC 6.3.2.10]
MAE_00970: phospho-N-acetylmuramoyl-pentapeptide-transferase [K01000; EC 2.7.8.13]
murG (MAE_21740): UDP-N-acetylglucosamine--N-acetylmuramyl-(pentapeptide) pyrophosphoryl-undecaprenol N-acetylglucosamine transferase [K02563; EC 2.4.1.227]
MAE_07870: putative carboxypeptidase [K07260; EC 3.4.17.14]
